Isopentenyl diphosphate biosynthesis via DXP pathway in Thiobaca trueperi

Class: Isoprenoid biosynthesis. Proteins placed by automatic annotation (unreviewed entries).

Sub-pathway: isopentenyl diphosphate from 1-deoxy-D-xylulose 5-phosphate
Step 1 of 6: 1-deoxy-D-xylulose-5-phosphate reductoisomerase (EC 1.1.1.267). Genes: dxr (EDC35_103418, A0A4R3N663)
  2-C-methyl-D-erythritol 4-phosphate + NADP(+) = 1-deoxy-D-xylulose 5-phosphate + NADPH + H(+) [RHEA:13717]
Step 2 of 6: 2-C-methyl-D-erythritol 4-phosphate cytidylyltransferase (EC 2.7.7.60). Genes: ispD (EDC35_102508, A0A4R3N4J7)
  2-C-methyl-D-erythritol 4-phosphate + CTP + H(+) = 4-CDP-2-C-methyl-D-erythritol + diphosphate [RHEA:13429]
Step 3 of 6: 4-(cytidine 5'-diphospho)-2-C-methyl-D-erythritol kinase (EC 2.7.1.148). Genes: ispE (EDC35_102339, A0A4R3N7C8)
  4-CDP-2-C-methyl-D-erythritol + ATP = 4-CDP-2-C-methyl-D-erythritol 2-phosphate + ADP + H(+) [RHEA:18437]
Step 4 of 6: 2-C-methyl-D-erythritol 2,4-cyclodiphosphate synthase (EC 4.6.1.12). Genes: ispF (EDC35_102509, A0A4V2V208)
  4-CDP-2-C-methyl-D-erythritol 2-phosphate = 2-C-methyl-D-erythritol 2,4-cyclic diphosphate + CMP [RHEA:23864]
Step 5 of 6: (E)-4-hydroxy-3-methylbut-2-enyl-diphosphate synthase (flavodoxin) (EC 1.17.7.3). Genes: ispG (EDC35_104310, A0A4V2V1J8)
  (2E)-4-hydroxy-3-methylbut-2-enyl diphosphate + oxidized [flavodoxin] + H2O + 2 H(+) = 2-C-methyl-D-erythritol 2,4-cyclic diphosphate + reduced [flavodoxin] [RHEA:43604]
Step 6 of 6: 4-hydroxy-3-methylbut-2-enyl diphosphate reductase (EC 1.17.7.4). Genes: ispH (EDC35_108126, A0A4R3MYY8)
  isopentenyl diphosphate + 2 oxidized [2Fe-2S]-[ferredoxin] + H2O = (2E)-4-hydroxy-3-methylbut-2-enyl diphosphate + 2 reduced [2Fe-2S]-[ferredoxin] + 2 H(+) [RHEA:24488]
  dimethylallyl diphosphate + 2 oxidized [2Fe-2S]-[ferredoxin] + H2O = (2E)-4-hydroxy-3-methylbut-2-enyl diphosphate + 2 reduced [2Fe-2S]-[ferredoxin] + 2 H(+) [RHEA:24825]
